N-acetylmuramate degradation in Usitatibacter palustris

Class: Amino-sugar metabolism. Proteins placed by automatic annotation (unreviewed entries).

Member: N-acetylmuramic acid 6-phosphate etherase (EC 4.2.1.126). Genes: murQ (DSM104440_01603, A0A6M4H7W8)
  N-acetyl-D-muramate 6-phosphate + H2O = N-acetyl-D-glucosamine 6-phosphate + (R)-lactate [RHEA:26410]
